# Mismatch repair - Stenotrophomonas maltophilia K279a
KEGG pathway sml03430
Organism: Stenotrophomonas maltophilia K279a (Prokaryotes > Bacteria > other Gammaproteobacteria > Stenotrophomonas)
Projected from a reference pathway through KEGG orthologs, so not all of it need apply to this organism.
Class: Genetic Information Processing > Replication and repair

[Genes]
- mutS (Smlt1387): putative DNA mismatch repair protein MutS [K03555]
- mutL (Smlt3329): putative DNA mismatch repair protein [K03572]
- uvrD (Smlt4595): putative DNA helicase II [K03657; EC 5.6.2.4]
- Smlt2455: putative conjugative transposon conserved hypothetical protein [K03657; EC 5.6.2.4]
- sbcB (Smlt3162): putative exodeoxyribonuclease I [K01141; EC 3.1.11.1]
- ex7L (Smlt3334): putative exodeoxyribonuclease VII large subunit [K03601; EC 3.1.11.6]
- xseB (Smlt3466): putative exodeoxyribonuclease VII small subunit [K03602; EC 3.1.11.6]
- recJ (Smlt2223): putative single-stranded-DNA-specific exonuclease [K07462; EC 3.1.-.-]
- ssb (Smlt1187): putative single-strand binding protein [K03111]
- dnaE (Smlt1492): putative DNA polymerase III, alpha chain [K02337; EC 2.7.7.7]
- dnaN (Smlt0002): putative DNA polymerase III beta subunit [K02338; EC 2.7.7.7]
- dnaX (Smlt1014): putative DNA polymerase III subunit Tau [K02343; EC 2.7.7.7]
- Smlt3483: putative DNA polymerase III [K02340; EC 2.7.7.7]
- holB (Smlt1036): putative DNA polymerase III, delta' subunit [K02341; EC 2.7.7.7]
- dnaQ (Smlt0998): putative DNA polymerase III, epsilon chain [K02342; EC 2.7.7.7]
- Smlt4602: putative exonuclease [K02342; EC 2.7.7.7]
- Smlt0674: putative DNA polymerase [K02339; EC 2.7.7.7]
- ligA (Smlt3142): putative DNA ligase [K01972; EC 6.5.1.2]
- Smlt1660: putative modification methylase [K06223; EC 2.1.1.72]
